Malonyl-CoA biosynthesis in Maridesulfovibrio hydrothermalis AM13 = DSM 14728

Class: Lipid metabolism. Proteins placed by automatic annotation (unreviewed entries).

Sub-pathway: malonyl-CoA from acetyl-CoA
Step 1 of 1: acetyl-CoA carboxytransferase (EC 2.1.3.15). Genes: accD (DESAM_10178, L0R646), DESAM_22526 (L0RDE3)
  N(6)-carboxybiotinyl-L-lysyl-[protein] + acetyl-CoA = N(6)-biotinyl-L-lysyl-[protein] + malonyl-CoA [RHEA:54728]
